Pyruvate fermentation in Actinomyces respiraculi

Class: Fermentation. Proteins placed by automatic annotation (unreviewed entries).

Sub-pathway: formate from pyruvate
Step 1 of 1: formate C-acetyltransferase (EC 2.3.1.54). Genes: pflB (ID810_05750, A0A7T0LMG7)
  formate + acetyl-CoA = pyruvate + CoA [RHEA:11844]
